Pathway: Protein export - Gulosibacter sediminis
KEGG pathway gsd03060
Organism: Gulosibacter sediminis (Prokaryotes > Bacteria > Actinomycetota > Gulosibacter)
Derived from the reference map by orthology, which does not show that the pathway is active here.
Class: Genetic Information Processing > Folding, sorting and degradation

[Genes]
- secY (M3M28_09830): preprotein translocase subunit SecY [K03076]
- secE (M3M28_10935): preprotein translocase subunit SecE [K03073]
- secG (M3M28_06550): preprotein translocase subunit SecG [K03075]
- secD (M3M28_06915): protein translocase subunit SecD [K03072]
- secF (M3M28_06910): protein translocase subunit SecF [K03074]
- yajC (M3M28_06920): preprotein translocase subunit YajC [K03210]
- yidC (M3M28_12345): membrane protein insertase YidC [K03217]
- secA (M3M28_01905): preprotein translocase subunit SecA [K03070; EC 7.4.2.8]
- ffh (M3M28_02655): signal recognition particle protein [K03106; EC 3.6.5.4]
- ffs (M3M28_10745): signal recognition particle sRNA small type [K01983]
- ftsY (M3M28_02630): signal recognition particle-docking protein FtsY [K03110]
- tatA (M3M28_06280): Sec-independent protein translocase subunit TatA [K03116]
- M3M28_05025: twin-arginine translocase TatA/TatE family subunit [K03117]
- tatC (M3M28_06275): twin-arginine translocase subunit TatC [K03118]
- lepB (M3M28_02695): signal peptidase I [K03100; EC 3.4.21.89]
- lspA (M3M28_07335): signal peptidase II [K03101; EC 3.4.23.36]
- M3M28_07950: signal peptidase II [K03101; EC 3.4.23.36]
